RNA processing > organelle machinery > RNA modification > C-to-U RNA editing > PPR-type RNA editing factor activities > RNA editing factor (MEF9)
Hordeum vulgare, MapMan bin assignment (PLAZA 5.0)

Identifier: 16.11.3.3.4.7
Parent bin: RNA processing > organelle machinery > RNA modification > C-to-U RNA editing > PPR-type RNA editing factor activities

Genes assigned to this bin (1):
- Horvu_MOREX_7H01G215800
